# Cellular respiration > oxidative phosphorylation > cytochrome c reductase complex > component QCR7

Organism: Vaccinium macrocarpon
Source: MapMan bin assignment (PLAZA 5.0)

Genes assigned to this bin (1):
- vmacro05197

Identifier: 2.4.3.6
Parent bin: Cellular respiration > oxidative phosphorylation > cytochrome c reductase complex
